# Pyruvate metabolism - Oncorhynchus gorbuscha (pink salmon)
KEGG pathway ogo00620
Organism: Oncorhynchus gorbuscha (pink salmon) (Eukaryotes > Animals > Fishes > other Teleostei)
Genes are placed on KEGG's reference pathway by orthology. The organism may not use every step.
Class: Metabolism > Carbohydrate metabolism

[Pyruvate oxidation, pyruvate => acetyl-CoA (module M00307, complete in this genome)]
Step 1: Pyruvate + Thiamin diphosphate => 2-(alpha-Hydroxyethyl)thiamine diphosphate. Pyruvate + Thiamin diphosphate <=> 2-(alpha-Hydroxyethyl)thiamine diphosphate + CO2 (R00014, EC 1.2.4.1). Catalysed by pyruvate dehydrogenase E1 component subunit alpha: 123991287, 124007013, 124039117; pyruvate dehydrogenase E1 component subunit beta: 124003533, pdhb (124024780).
Step 2: 2-(alpha-Hydroxyethyl)thiamine diphosphate + Enzyme N6-(lipoyl)lysine <=> [Dihydrolipoyllysine-residue acetyltransferase] S-acetyldihydrolipoyllysine + Thiamin diphosphate (R03270, EC 1.2.4.1). Catalysed by pyruvate dehydrogenase E1 component subunit alpha: 123991287, 124007013, 124039117; pyruvate dehydrogenase E1 component subunit beta: 124003533, pdhb.
Step 3: [Dihydrolipoyllysine-residue acetyltransferase] S-acetyldihydrolipoyllysine <=> Acetyl-CoA + Enzyme N6-(dihydrolipoyl)lysine. Acetyl-CoA + Enzyme N6-(dihydrolipoyl)lysine <=> CoA + [Dihydrolipoyllysine-residue acetyltransferase] S-acetyldihydrolipoyllysine (R02569, EC 2.3.1.12). Catalysed by pyruvate dehydrogenase E2 component (dihydrolipoyllysine-residue acetyltransferase): 124007560, 124015704.
* Alternative to steps 1-3: Pyruvate => Acetyl-CoA. Pyruvate + CoA + NAD+ <=> Acetyl-CoA + CO2 + NADH + H+ (R00209, EC 1.2.1.104). Catalysed by pyruvate dehydrogenase E1 component subunit alpha: 123991287, 124007013, 124039117; pyruvate dehydrogenase E1 component subunit beta: 124003533, pdhb; dihydrolipoyl dehydrogenase: 124037598, 124039001; pyruvate dehydrogenase E2 component (dihydrolipoyllysine-residue acetyltransferase): 124007560, 124015704.
Step 4: Enzyme N6-(dihydrolipoyl)lysine <=> Enzyme N6-(lipoyl)lysine. Enzyme N6-(dihydrolipoyl)lysine + NAD+ <=> Enzyme N6-(lipoyl)lysine + NADH + H+ (R07618, EC 1.8.1.4). Catalysed by dihydrolipoyl dehydrogenase: 124037598, 124039001.

[Further reactions]
* (S)-Malate <=> Pyruvate + CO2. (S)-Malate + NADP+ <=> Pyruvate + CO2 + NADPH + H+ (R00216, EC 1.1.1.40). Catalysed by malate dehydrogenase (oxaloacetate-decarboxylating)(NADP+): 123997509, me3 (124044149).
* Oxaloacetate <=> (S)-Malate. (S)-Malate + NAD+ <=> Oxaloacetate + NADH + H+ (R00342, EC 1.1.1.37). Catalysed by malate dehydrogenase: 124003582, 124016101, 124020086; malate dehydrogenase: 124000515, 124011263.
* Phosphoenolpyruvate => Pyruvate. ATP + Pyruvate <=> ADP + Phosphoenolpyruvate (R00200, EC 2.7.1.40). Catalysed by pyruvate kinase: 124006196, 124033797, pkma (124035777).
* Acetyl phosphate => Acetate. Acetyl phosphate + H2O <=> Acetate + Orthophosphate (R00317, EC 3.6.1.7). Catalysed by acylphosphatase: 124002856, acyp1 (124046467).
* Acetyl-CoA => Acetate. Acetyl-CoA + H2O <=> CoA + Acetate (R00227, EC 3.1.2.1). Catalysed by acetyl-CoA hydrolase: 124049111.
* Acetate <=> Acetyl adenylate. ATP + Acetate <=> Diphosphate + Acetyl adenylate (R00316, EC 6.2.1.1). Catalysed by acetyl-CoA synthetase: 123995446, 124010170, 124031789, acss1 (124041346), 124042192, 124045759.
* Acetyl adenylate <=> Acetyl-CoA. Acetyl adenylate + CoA <=> AMP + Acetyl-CoA (R00236, EC 6.2.1.1). Catalysed by acetyl-CoA synthetase: 123995446, 124010170, 124031789, acss1, 124042192, 124045759.
* Acetyl-CoA => Acetoacetyl-CoA. 2 Acetyl-CoA <=> CoA + Acetoacetyl-CoA (R00238, EC 2.3.1.9). Catalysed by acetyl-CoA C-acetyltransferase: acat2 (123995265), acat1 (124010230).
* (S)-Malate <=> Pyruvate. (S)-Malate + NAD+ <=> Pyruvate + CO2 + NADH + H+ (R00214, EC 1.1.1.38). Catalysed by malate dehydrogenase (oxaloacetate-decarboxylating): me2 (124034653).
* Pyruvate => Oxaloacetate. ATP + Pyruvate + HCO3- <=> ADP + Orthophosphate + Oxaloacetate (R00344, EC 6.4.1.1). Catalysed by pyruvate carboxylase: 124007431, 124007758, 124008783.
* Acetyl-CoA => Malonyl-CoA. ATP + Acetyl-CoA + HCO3- <=> ADP + Orthophosphate + Malonyl-CoA (R00742, EC 6.4.1.2). Catalysed by acetyl-CoA carboxylase / biotin carboxylase 2: 124034566, 124036038; acetyl-CoA carboxylase / biotin carboxylase 1: 123998972, 124008398.
* (R)-Lactate => Pyruvate. (R)-Lactate + 2 Ferricytochrome c <=> Pyruvate + 2 Ferrocytochrome c + 2 H+ (R00197, EC 1.1.2.4). Catalysed by D-lactate dehydrogenase (cytochrome): ldhd (124037982).
* Phosphoenolpyruvate => Pyruvate. Nucleoside triphosphate + Pyruvate <=> NDP + Phosphoenolpyruvate (R02320, EC 2.7.1.40). Catalysed by pyruvate kinase: 124006196, 124033797, pkma.
* Oxaloacetate <=> Phosphoenolpyruvate. GTP + Oxaloacetate <=> GDP + Phosphoenolpyruvate + CO2 (R00431, EC 4.1.1.32). Catalysed by phosphoenolpyruvate carboxykinase (GTP): 123991401, pck1 (124003700), 124039654.
* Oxaloacetate <=> Phosphoenolpyruvate. ITP + Oxaloacetate <=> IDP + Phosphoenolpyruvate + CO2 (R00726, EC 4.1.1.32). Catalysed by phosphoenolpyruvate carboxykinase (GTP): 123991401, pck1, 124039654.
* (S)-Malate <=> Fumarate. (S)-Malate <=> Fumarate + H2O (R01082, EC 4.2.1.2). Catalysed by fumarate hydratase, class II: 124020910, 124022353.
* (S)-Lactate <=> Pyruvate. (S)-Lactate + NAD+ <=> Pyruvate + NADH + H+ (R00703, EC 1.1.1.27). Catalysed by L-lactate dehydrogenase: 124004174, ldhbb (124004551), 124013953, 124019214, 124032685, ldha (124040976).
* Ethanol <=> Acetaldehyde. Ethanol + NADP+ <=> Acetaldehyde + NADPH + H+ (R00746, EC 1.1.1.2). Catalysed by alcohol dehydrogenase (NADP+): 123997188, akr1a1a (124036408), 124038048.
* Acetaldehyde <=> Acetate. Acetaldehyde + NAD+ + H2O <=> Acetate + NADH + H+ (R00710, EC 1.2.1.3). Catalysed by aldehyde dehydrogenase (NAD+): 123992472, 123992473, aldh3a2b (123994778), 123997967, aldh16a1 (123999549), 124005165, 124005738; aldehyde dehydrogenase family 9 member A1: aldh9a1a.1 (123996681), aldh9a1b (124009501); aldehyde dehydrogenase family 7 member A1: aldh7a1 (123989471).
* Ethanol <=> Acetaldehyde. Ethanol + NAD+ <=> Acetaldehyde + NADH + H+ (R00754, EC 1.1.1.1). Catalysed by S-(hydroxymethyl)glutathione dehydrogenase / alcohol dehydrogenase: 123993496, 124001313.
* (R)-S-Lactoylglutathione => (R)-Lactate. (R)-S-Lactoylglutathione + H2O <=> Glutathione + (R)-Lactate (R01736, EC 3.1.2.6). Catalysed by hydroxyacylglutathione hydrolase: hagh (123998810).
* (R)-Lactaldehyde <=> Methylglyoxal. (R)-Lactaldehyde + NAD+ <=> Methylglyoxal + NADH + H+ (R02527, EC 1.1.1.79). Catalysed by glyoxylate/hydroxypyruvate reductase: 124010826, 124020551.

[Modules complete in this genome]
* Pyruvate oxidation, pyruvate => acetyl-CoA (M00307)
